Regulon: LOC105171059 targets
Species: Sesamum indicum
Database: PlantRegMap
Product: transcription factor MYB83
Method: promoter scan with the factor's binding motif, no further support

Genes with the motif in their promoter (1754):
LOC105159294, LOC105177713, LOC105176451, LOC105180271, LOC105180045, LOC105163925, LOC105162226, LOC105164503, LOC105165394, LOC105157089, LOC105164219, LOC105171044, LOC105158010, LOC105159536, LOC105168451, LOC105159966, LOC105172712, LOC105164455, LOC105168886, LOC105155674, LOC105156093, LOC105176684, LOC105156757, LOC105166191, LOC105174373,
LOC105166902, LOC105172800, LOC105155473, LOC105167637, LOC105180358, LOC105178513, LOC105166949, LOC105164049, LOC105178618, LOC105179218, LOC105171664, LOC105158968, LOC105170656, LOC105172845, LOC105165955, TRNAS-GCU, LOC105158699, LOC105167021, LOC105176982, TRNAE-CUC, LOC105161648, LOC105172119, LOC105168744, LOC105166415, LOC105178059,
LOC105159310, LOC105169415, LOC105165527, LOC105161647, LOC105178261, LOC105171152, LOC105166387, LOC105171925, LOC105159316, LOC105170246, LOC105155290, LOC105178670, LOC105170117, LOC105169855, LOC105179556, LOC105167884, LOC105180186, LOC105159134, LOC105164580, LOC105156970, LOC105159293, LOC105172041, LOC105159480, LOC105176317, LOC105162735,
LOC105156129, LOC105173111, LOC105175234, LOC105158753, LOC105175717, LOC105177306, LOC105166624, LOC105173792, LOC105161089, LOC105164980, LOC105156099, LOC105179942, LOC105167559, LOC105167526, LOC105161317, LOC105173704, LOC105179797, LOC105170215, LOC105176094, LOC105155893, LOC105170345, LOC105169664, LOC105173241, LOC105176043, LOC105168602,
LOC105178380, LOC105159639, LOC105161081, LOC105162155, LOC105162960, LOC105177681, LOC105173592, LOC105169463, LOC105164924, LOC105178127, LOC105158289, LOC105170211, LOC105178368, LOC105178547, LOC105172848, LOC105163532, LOC105155444, LOC105169068, LOC105166551, LOC105178347, LOC105161678, LOC105174642, LOC105175220, LOC105166477, LOC105161298,
LOC105163494, LOC105177364, LOC105179541, LOC105166657, LOC105169929, LOC105178163, LOC105172484, LOC105179949, LOC105178324, LOC105166845, LOC105163060, LOC105171302, LOC105162722, LOC105168300, LOC105166020, LOC105170158, LOC105163604, LOC105155796, LOC105170593, LOC105163858, LOC105168845, LOC105156752, LOC105160375, LOC105155823, LOC105172067,
LOC105165931, LOC105167134, LOC105167610, LOC105173601, LOC105166448, LOC105176890, LOC105155718, LOC105160564, LOC105173078, LOC105158605, LOC105157422, LOC105178933, LOC105178342, LOC105163772, LOC105156341, LOC105162010, LOC105176328, LOC105160466, LOC105168251, LOC105168918, LOC105172566, LOC105169526, LOC105163746, LOC105166179, LOC105159726,
LOC105173475, LOC105158235, LOC105179712, LOC105165224, TRNAW-CCA, LOC105163703, LOC105171443, LOC105172776, LOC105176224, LOC105156425, LOC105157357, LOC105163433, LOC105172336, LOC105170249, LOC105160340, LOC105166451, LOC105178467, LOC105169175, LOC105165707, LOC105157750, LOC105157117, LOC105170730, LOC105160202, LOC105165474, LOC105170852,
LOC105177862, LOC105172872, LOC105171888, LOC105166499, LOC105160609, LOC105163071, LOC105168892, LOC105166260, LOC105177254, LOC105163266, LOC105166616, LOC105176877, LOC105169268, LOC105174456, LOC105158928, LOC105170198, LOC105160347, LOC105178401, LOC105166057, LOC105160590, LOC105165179, LOC105160293, TRNAL-CAA, LOC105176979, LOC105163656,
LOC105173082, LOC105177497, LOC105157690, LOC105166904, LOC105167099, LOC105169505, LOC105175647, LOC105175659, LOC105176846, LOC105162315, LOC105167128, LOC105174873, LOC105158867, LOC105170233, LOC105178088, LOC105178441, LOC105167219, LOC105156150, LOC105157186, LOC105165679, LOC105163577, LOC105173645, LOC105167556, LOC105165891, LOC105174222,
LOC105157358, LOC105171550, LOC105166325, LOC105179412, LOC105176497, LOC105164352, LOC105161829, LOC105155510, LOC105163125, LOC105156822, LOC105176783, LOC105161593, LOC105169725, LOC105170647, LOC105169187, LOC105179498, LOC105178410, LOC105168685, LOC105168665, LOC105158951, LOC105163347, LOC105162071, LOC105159767, LOC105174765, LOC105176532,
LOC105173675, LOC105169952, LOC105177745, LOC105156867, LOC105179115, LOC105161642, LOC105163042, LOC105163714, LOC105170669, LOC105179570, LOC105165322, LOC105164957, LOC105160400, LOC105163749, LOC105175511, LOC105166446, LOC105172876, LOC105157349, LOC105172278, LOC105164765, LOC105163733, LOC105155210, LOC105169064, LOC105162408, LOC105168486,
LOC105157584, LOC105177991, LOC105168319, LOC105178157, LOC105157374, LOC105156745, LOC105174542, LOC105162250, LOC105156566, LOC105168320, LOC105167784, LOC105169958, LOC105161120, LOC105179002, LOC105155434, LOC105174974, LOC105163363, LOC105177682, LOC105161545, LOC105158118, LOC105162356, LOC105174975, LOC105161795, LOC105160249, LOC105157472,
LOC105155188, LOC105169006, LOC105172392, LOC105172134, LOC105169512, LOC105167737, LOC105172754, LOC105165569, LOC105162792, LOC105172152, LOC105177997, LOC105174015, LOC105176265, LOC105164672, LOC105164338, LOC105158358, LOC105180039, LOC105173774, LOC105162494, LOC105158990, LOC105156060, LOC105170528, LOC105179740, LOC105172309, LOC105159061,
LOC105173054, LOC105160974, LOC105157907, LOC105161470, LOC105165281, LOC105170790, LOC105174277, LOC105166098, LOC105157233, LOC105174556, LOC105177756, LOC105160301, LOC105163793, LOC105175482, LOC105155859, LOC105171014, LOC105155553, LOC105155707, LOC105165605, LOC105176945, LOC105179057, LOC105160185, LOC105179692, LOC105159250, LOC105170128,
LOC105177042, LOC105171218, LOC105155704, LOC105170035, LOC105155556, LOC105171188, LOC105157070, LOC105173452, LOC105155565, LOC105173916, LOC105179936, LOC105175502, LOC105176110, LOC105171565, LOC105161500, LOC105168540, LOC105171882, LOC105155472, LOC105179441, LOC105171119, LOC105156717, LOC105169278, LOC105155394, LOC105170206, LOC105173081,
LOC105164478, LOC105162323, LOC105168415, LOC105160472, LOC105178943, LOC105177870, LOC105165066, LOC105176664, LOC105166091, LOC105177960, LOC105155259, LOC105177352, LOC105166665, LOC105159485, LOC105170281, LOC105177698, LOC105156706, LOC105170167, LOC105161940, LOC105159613, LOC105165327, TRNAA-AGC, LOC105174773, LOC105169899, LOC105164380,
LOC105169789, LOC105173821, LOC105176171, LOC105173155, LOC105158712, LOC105179482, LOC105173796, LOC105162459, LOC105165479, LOC105174827, LOC105160844, LOC105174088, LOC105177475, LOC105166552, LOC105179497, LOC105163350, LOC105168150, LOC105177649, LOC105177187, LOC105173743, LOC105157141, LOC105172645, LOC105164002, LOC105163976, LOC105171007,
LOC105167992, LOC105168500, LOC105161067, LOC105166974, LOC105164167, LOC105178932, LOC105159011, LOC105173510, LOC105159964, LOC105177562, LOC105156485, LOC105174660, LOC105172450, LOC105164563, LOC105174131, LOC105166903, LOC105174499, LOC105166255, LOC105164299, LOC105176477, LOC105164783, LOC105173036, LOC105162235, LOC105157121, LOC105163713,
LOC105162482, LOC105165307, LOC105168416, LOC105168916, LOC105177726, LOC105166999, LOC105173143, LOC105168888, LOC105174255, LOC105163635, LOC105168911, LOC105177605, LOC105159763, LOC105161165, LOC105174814, LOC105162437, LOC105174183, LOC105165553, LOC105169467, LOC105168651, LOC105164665, LOC105175530, LOC105158337, LOC105175182, LOC105177901,
LOC105159047, LOC105169752, LOC105161463, LOC105169771, LOC105173621, LOC105169558, LOC105179958, LOC105178739, LOC105166771, LOC105166220, LOC105164927, LOC105171771, LOC105174511, LOC105156609, LOC105177449, LOC105165462, LOC105171991, LOC105169982, LOC105158910, LOC105168452, LOC105177439, LOC105175412, LOC105180282, LOC105169590, LOC105175190,
LOC105166022, LOC105171989, LOC105172743, LOC105158131, LOC105161738, LOC105164966, LOC105180022, LOC105166621, LOC105156568, LOC105179667, LOC105168404, LOC105177662, LOC105175095, LOC105178016, LOC105179112, LOC105165196, LOC105156327, LOC105174610, LOC105176100, LOC105163591, LOC105171276, LOC105155295, LOC105169033, LOC105169963, LOC105165396,
LOC105177046, LOC105163076, LOC105165793, LOC105170189, LOC105162820, LOC105179110, LOC105175568, LOC105166780, LOC105177440, LOC105167706, LOC105171407, LOC105157845, LOC105172100, LOC105172792, LOC105171639, LOC105175210, LOC105157667, LOC105165600, LOC105166240, LOC105172354, LOC105173017, LOC105162322, LOC105156037, LOC105164213, LOC105165286,
LOC105165440, LOC105172509, LOC105179158, LOC105180134, LOC105164468, LOC105180124, LOC105177154, LOC105159142, LOC105159107, LOC105162671, LOC105162879, LOC105159007, LOC105162774, LOC105170256, LOC105155713, LOC105174530, LOC105173817, LOC105155583, LOC105169895, LOC105157901, LOC105169520, LOC105174259, LOC105177051, LOC105166797, LOC105163251,
LOC105167336, LOC105170682, LOC105175843, LOC105165551, LOC105165171, LOC105162973, LOC105166123, LOC105176487, LOC105159942, LOC105155728, LOC105176582, LOC105167415, LOC105161417, LOC105177333, LOC105167295, LOC105164457, LOC105156484, LOC105176367, TRNAR-UCU, LOC105171310, LOC105166642, LOC105173545, LOC105179705, LOC105168595, LOC105167122,
LOC105158961, LOC105164033, LOC105165824, LOC105176861, LOC105178153, LOC105158965, LOC105156580, LOC105164816, LOC105159424, LOC105164556, LOC105174171, LOC105173286, LOC105169285, LOC105156741, LOC105170585, LOC105179442, LOC105179451, LOC105172062, LOC105155621, LOC105171646, LOC105159777, LOC105177243, LOC105167881, LOC105160971, LOC105170193,
LOC105173869, LOC105169718, LOC105174662, LOC105162106, LOC105176761, LOC105172155, LOC105165469, LOC105162599, LOC105173600, LOC105165267, LOC105171137, LOC105157173, LOC105155453, LOC105160555, LOC105159818, LOC105171136, LOC105178561, LOC105172828, LOC105155175, LOC105163113, LOC105170368, LOC105156332, LOC105161848, LOC105177303, LOC105162961,
LOC105163029, LOC105169208, LOC105174270, LOC105178996, LOC105171275, LOC105168085, LOC105163914, LOC105158446, LOC105168425, LOC105168588, LOC105168012, LOC105172454, LOC105167238, LOC105165730, LOC105155921, LOC105164239, LOC105162238, LOC105155774, LOC105172954, LOC105172163, LOC105162556, LOC105179822, LOC105160565, LOC105162662, LOC105167175,
LOC105172955, LOC105164529, LOC105155425, LOC105160792, LOC105161510, LOC105175284, LOC105170582, LOC105171747, LOC105156886, LOC105172188, LOC105166303, TRNAF-GAA, LOC105163051, LOC105156550, LOC105179380, LOC105174670, LOC105178683, LOC105177569, LOC105176267, LOC105174333, LOC105164143, LOC105163105, LOC105168133, LOC105166625, LOC105171988,
LOC105164648, LOC105160428, LOC105156298, LOC105157591, LOC105156466, LOC105160765, LOC105178006, LOC105170620, LOC105160553, LOC105162869, LOC105159052, LOC105156614, LOC105165796, LOC105158476, LOC105167878, LOC105157593, LOC105171298, LOC105167088, LOC105172842, LOC105173983, LOC105177749, LOC105161359, LOC105157467, LOC105161169, LOC105170708,
LOC105169036, LOC105173151, LOC105177484, LOC105160402, LOC105162954, LOC105163448, LOC105176031, LOC105173892, LOC105156314, LOC105171897, LOC105156939, LOC105166628, LOC105166849, LOC105177155, LOC105167970, LOC105166855, LOC105159925, LOC105160415, LOC105166984, LOC105177093, LOC105169534, LOC105167702, TRNAI-AAU, LOC105169489, LOC105179440,
LOC105170199, LOC105165959, LOC105165541, LOC105168142, LOC105167304, LOC105164521, LOC105159353, LOC105175235, LOC105163933, LOC105160131, LOC105175695, LOC105173583, LOC105179613, LOC105171987, LOC105172891, LOC105177555, LOC105161960, LOC105158714, LOC105165191, LOC105165018, LOC105161075, LOC105176955, LOC105177288, LOC105158757, LOC105168564,
LOC105165460, LOC105176418, LOC105168846, LOC105177379, LOC105161722, LOC105176249, LOC105160494, LOC105164337, LOC105156020, LOC105171376, LOC105162855, LOC105173068, LOC105157454, LOC105172546, LOC105172291, LOC105156740, LOC105168654, LOC105171658, LOC105170179, LOC105174838, LOC105180259, LOC105177413, LOC105168813, LOC105170861, LOC105163465,
LOC105163718, LOC105167505, LOC105175354, LOC105161606, TRNAG-UCC, LOC105171161, LOC105170865, LOC105157674, LOC105166301, LOC105175417, LOC105165354, LOC105158204, LOC105169873, LOC105176241, LOC105164436, LOC105170611, LOC105163277, LOC105179072, LOC105174916, LOC105170937, LOC105165387, LOC105168062, LOC105161122, LOC105162957, LOC105162272,
LOC105179560, LOC105162487, LOC105180187, LOC105158510, LOC105170886, LOC105158166, LOC105166321, LOC105177540, LOC105166701, LOC105157416, LOC105156084, LOC105155636, LOC105175637, LOC105159856, LOC105158155, LOC105175707, LOC105179913, LOC105176712, LOC105166716, LOC105180066, LOC105175709, LOC105171793, LOC105179233, LOC105169002, LOC105166793,
LOC105158807, LOC105170161, LOC105175400, LOC105177365, LOC105169647, LOC105169389, LOC105164667, LOC105166402, LOC105162040, LOC105167164, LOC105162745, LOC105175533, LOC105164542, LOC105164343, LOC105175535, LOC105155585, LOC105178049, LOC105174232, LOC105165345, LOC105163968, LOC105175927, LOC105160887, LOC105163127, LOC105164659, LOC105158067,
LOC105155237, LOC105167265, LOC105170263, LOC105170693, LOC105159659, LOC105178329, LOC105177937, LOC105161506, LOC105179439, LOC105177335, LOC105179172, LOC105164726, LOC105161253, LOC105170500, LOC105168499, LOC105169761, LOC105170245, LOC105157078, LOC105164896, LOC105163282, LOC105175955, LOC105174913, LOC105156492, LOC105170734, LOC105161897,
LOC105173007, LOC105167518, LOC105175488, LOC105169622, LOC105172827, LOC105162465, LOC105177801, LOC105157187, LOC105169902, LOC105159654, LOC105162752, LOC105170657, LOC105176657, LOC105177309, LOC105158519, LOC105156014, LOC105170130, LOC105158092, LOC105170849, LOC105178353, LOC105156592, LOC105169652, LOC105163882, LOC105160074, LOC105179049,
LOC105158284, LOC105164429, LOC105174815, LOC105159484, LOC105158518, LOC105171804, LOC105157976, LOC105176393, LOC105177684, LOC105169529, LOC105164423, LOC105174776, LOC105162336, LOC105164500, TRNAN-GUU, LOC105167713, LOC105177478, LOC105165450, LOC105158820, LOC105179934, LOC105180166, LOC105171521, LOC105177784, LOC105173420, LOC105167555,
LOC105173370, LOC105155837, LOC105158242, LOC105174058, LOC105158948, LOC105164996, LOC105158815, LOC105160345, LOC105167945, LOC105173722, LOC105155193, LOC105157368, LOC105156428, LOC105177762, LOC105175913, LOC105167733, LOC105168407, LOC105173450, LOC105175549, LOC105173160, LOC105172064, LOC105160474, LOC105159190, LOC105165248, LOC105156949,
LOC105172508, LOC105167809, LOC105170226, LOC105172182, LOC105168236, LOC105179544, LOC105167258, LOC105167993, LOC105165126, LOC105178075, LOC105164658, LOC105168831, LOC105169239, LOC105173501, LOC105161954, LOC105177330, LOC105169671, LOC105169193, LOC105165023, LOC105159633, LOC105175237, LOC105160243, LOC105172642, LOC105160028, LOC105165717,
LOC105156010, LOC105177591, LOC105167073, LOC105177237, LOC105159863, LOC105174094, LOC105159642, LOC105170566, LOC105158745, LOC105175546, LOC105172765, LOC105167631, LOC105159308, LOC105167988, LOC105157175, LOC105167147, LOC105162160, LOC105159415, LOC105163667, LOC105159015, LOC105179162, LOC105158842, LOC105169217, LOC105155449, LOC105172783,
LOC105179083, LOC105157569, LOC105155867, LOC105170228, LOC105177060, LOC105172282, LOC105172313, LOC105156055, LOC105169503, LOC105177357, LOC105155748, LOC105159090, LOC105168734, LOC105171939, LOC105179787, LOC105166354, LOC105168144, LOC105166002, LOC105157469, LOC105167750, LOC105176189, LOC105161289, LOC105159721, LOC105167278, LOC105170295,
LOC105162166, LOC105169768, LOC105168099, TRNAQ-CUG, LOC105172997, LOC105178202, LOC105163441, LOC105162569, LOC105156075, LOC105173933, LOC105159454, LOC105158048, LOC105163852, LOC105168408, LOC105177841, LOC105170598, LOC105173029, LOC105164164, LOC105165398, LOC105171150, LOC105161805, LOC105159517, LOC105179106, LOC105170800, LOC105174789,
LOC105163700, LOC105163348, LOC105163998, LOC105156913, LOC105170441, LOC105172425, LOC105169817, LOC105155682, LOC105160016, LOC105178404, LOC105169029, LOC105158982, LOC105179321, LOC105178680, LOC105163351, LOC105158313, LOC105155672, LOC105163414, LOC105164952, LOC105175958, LOC105179159, LOC105174791, LOC105170950, LOC105164541, LOC105178390,
LOC105167214, LOC105157956, LOC105159635, LOC105169496, LOC105158129, LOC105167272, LOC105159690, LOC105175303, LOC105180122, LOC105172279, LOC105167886, LOC105167652, LOC105165468, LOC105164010, LOC105159226, LOC105172337, LOC105168627, LOC105178860, LOC105171651, LOC105170377, LOC105160988, LOC105164397, LOC105172634, LOC105155597, LOC105155280,
LOC105172474, LOC105157802, LOC105158325, LOC105157219, LOC105168295, LOC105175313, LOC105178902, LOC105173158, TRNAP-UGG, LOC105168541, LOC105164435, LOC105159088, LOC105170468, LOC105167731, LOC105171938, LOC105164764, LOC105168480, LOC105172142, LOC105180302, LOC105157377, LOC105176750, LOC105177821, LOC105169104, LOC105175458, LOC105178183,
LOC105164366, LOC105158532, LOC105158002, LOC105173435, LOC105171166, LOC105174196, LOC105173981, LOC105162353, LOC105157843, LOC105160287, LOC105166235, LOC105155891, LOC105170579, LOC105178875, LOC105178476, LOC105163204, LOC105177639, LOC105172521, LOC105156134, LOC105167858, LOC105163690, LOC105174410, LOC105166675, LOC105161308, LOC105169831,
LOC105170057, LOC105177334, LOC105176596, LOC105159902, LOC105169300, LOC105158109, LOC105158816, LOC105166824, LOC105175059, LOC105157353, LOC105177320, LOC105167457, LOC105161286, LOC105166699, LOC105177990, LOC105174635, LOC105167480, LOC105161144, LOC105163005, LOC105163057, LOC105172366, LOC105168281, LOC105155762, LOC105157256, LOC105158926,
LOC105156390, LOC105163979, LOC105167308, LOC105169721, LOC105173288, LOC105166877, LOC105155205, LOC105170359, LOC105163148, LOC105158279, LOC105162771, LOC105159225, LOC105167387, LOC105174109, LOC105159373, LOC105167979, LOC105162843, LOC105179785, LOC105159257, LOC105166775, LOC105178776, LOC105158450, LOC105175819, LOC105178549, LOC105170583,
LOC105162351, LOC105170129, LOC105170609, LOC105156395, LOC105167177, LOC105177657, LOC105166834, LOC105157191, LOC105159643, LOC105156372, LOC105171691, LOC105162969, LOC105161812, LOC105173776, LOC105168793, LOC105170700, LOC105158468, LOC105171705, LOC105158550, LOC105175701, LOC105169692, LOC105166769, LOC105173031, LOC105161699, LOC105164960,
LOC105167355, LOC105167927, LOC105165543, LOC105174021, LOC105157067, LOC105170364, LOC105161166, LOC105167363, LOC105157539, LOC105163867, LOC105157344, LOC105167037, LOC105161896, LOC105163616, LOC105170250, LOC105170955, LOC105179399, LOC105174747, LOC105171465, LOC105170042, LOC105167887, LOC105161102, LOC105179091, LOC105159725, LOC105159631,
LOC105167673, LOC105174328, LOC105177978, LOC105166210, LOC105164776, LOC105169169, LOC105170019, LOC105177767, LOC105173909, LOC105159790, LOC105163875, LOC105169291, LOC105176858, LOC105179050, LOC105155314, LOC105176306, LOC105159211, LOC105170607, LOC105176445, LOC105175346, LOC105175811, LOC105174256, LOC105177282, LOC105176279, LOC105158645,
LOC105165375, LOC105160082, LOC105160841, LOC105175279, LOC105180123, LOC105158988, LOC105158671, LOC105177708, LOC105162717, LOC105178293, LOC105160716, LOC105178913, LOC105156610, LOC105174672, LOC105169406, LOC105156516, LOC105156738, LOC105170328, LOC105161236, LOC105173163, LOC105157496, LOC105163118, LOC105162366, LOC105171854, LOC105156430,
LOC105162445, LOC105159049, LOC105159163, LOC105177764, LOC105172491, LOC105174898, LOC105162602, LOC105156362, LOC105177199, LOC105156956, LOC105157920, LOC105160661, LOC105170912, LOC105177971, LOC105178436, LOC105159237, LOC105178854, LOC105162348, LOC105178998, LOC105170902, LOC105174604, LOC105178537, LOC105160143, LOC105166528, LOC105156856,
LOC105162985, LOC105160533, LOC105168171, LOC105174118, LOC105156194, LOC105177856, LOC105165024, LOC105163775, LOC105170539, LOC105171295, LOC105176573, LOC105170615, LOC105168757, LOC105179665, LOC105168007, LOC105156160, LOC105179079, LOC105179475, LOC105168970, LOC105160675, LOC105168429, LOC105163372, LOC105169289, LOC105157856, LOC105179687,
LOC105160085, LOC105173576, LOC105178245, LOC105174512, LOC105176717, LOC105180161, LOC105167879, LOC105168755, LOC105170956, LOC105178862, TRNAL-CAG, LOC105170605, LOC105179944, LOC105169371, LOC105175854, LOC105178767, LOC105168466, LOC105174254, LOC105162277, LOC105159931, LOC105164931, LOC105171209, LOC105158387, LOC105156345, LOC105158315,
LOC105177910, LOC105172604, LOC105155619, LOC105163427, LOC105167204, LOC105171374, LOC105172600, LOC105160865, LOC105179955, LOC105165117, LOC105162693, LOC105156794, LOC105161396, LOC105173842, LOC105175897, LOC105177370, LOC105166703, LOC105163595, LOC105172025, LOC105168722, LOC105157836, LOC105166895, LOC105170808, LOC105178486, LOC105169466,
LOC105164671, LOC105165821, LOC105167977, LOC105167245, LOC105175832, LOC105161280, LOC105165265, LOC105178500, LOC105158821, LOC105165168, LOC105165382, LOC105174839, LOC105178777, LOC105162401, LOC105160102, LOC105177041, LOC105173045, LOC105171017, LOC105159997, LOC105176412, LOC105165503, LOC105156120, LOC105180110, LOC105167091, LOC105164409,
LOC105170419, LOC105174042, LOC105163621, LOC105165994, LOC105157312, LOC105161733, LOC105158886, LOC105168759, LOC105177339, LOC105180115, LOC105157714, LOC105177505, LOC105171390, LOC105176978, LOC105177817, LOC105174904, LOC105175244, LOC105169479, LOC105177847, LOC105160783, LOC105168430, LOC105171115, LOC105176138, LOC105166170, LOC105166935,
LOC105165128, LOC105160133, LOC105177811, LOC105168494, LOC105177457, LOC105175765, LOC105166582, LOC105169743, LOC105169472, LOC105163028, LOC105158420, LOC105176832, LOC105164013, LOC105157794, LOC105165818, LOC105172265, LOC105170545, LOC105156780, LOC105170931, LOC105160812, LOC105177512, LOC105178110, LOC105175961, LOC105156884, LOC105159002,
LOC105158630, LOC105174905, LOC105174852, LOC105161170, LOC105167064, LOC105179226, LOC105157695, LOC105171148, LOC105167747, LOC105155562, LOC105165908, LOC105159566, LOC105165596, LOC105172851, LOC105168584, LOC105160534, LOC105164501, LOC105178493, LOC105166334, LOC105168986, LOC105156257, LOC105157659, LOC105162205, LOC105178675, LOC105164860,
LOC105157396, LOC105177513, LOC105173260, LOC105155623, LOC105171745, LOC105171003, LOC105177002, TRNAA-CGC, LOC105171423, LOC105175918, LOC105173321, LOC105159601, LOC105173627, LOC105161196, LOC105164101, LOC105159165, LOC105178275, LOC105172433, LOC105157452, LOC105163871, LOC105175152, LOC105178679, LOC105172446, LOC105173347, LOC105168219,
LOC105171196, LOC105165972, LOC105169356, LOC105159919, LOC105178491, LOC105165872, LOC105175252, LOC105166912, LOC105156491, LOC105156296, LOC105159139, LOC105176394, LOC105176137, LOC105176828, LOC105177441, LOC105169599, LOC105158380, LOC105165200, LOC105176247, LOC105177718, LOC105159082, LOC105156525, LOC105162139, TRNAP-AGG, LOC105156451,
LOC105176597, LOC105167850, LOC105175272, LOC105180130, LOC105171237, LOC105174143, LOC105165794, LOC105158158, LOC105173624, LOC105158911, LOC105174442, LOC105176675, LOC105166673, LOC105177803, LOC105155847, LOC105177433, LOC105173499, LOC105155675, LOC105162997, LOC105158477, LOC105170171, LOC105180203, LOC105177487, LOC105158832, LOC105174911,
LOC105171569, LOC105162933, LOC105166545, LOC105159527, LOC105179997, LOC105171061, LOC105175660, LOC105176528, LOC105170132, LOC105164826, LOC105164427, LOC105166043, LOC105163760, LOC105174396, LOC105162462, LOC105170099, LOC105176701, LOC105170866, LOC105177176, LOC105156810, LOC105157678, LOC105166937, LOC105159006, LOC105169518, LOC105161497,
LOC105176474, LOC105172565, LOC105173597, LOC105174146, LOC105176888, LOC105165534, LOC105162763, LOC105173398, LOC105173417, LOC105160332, LOC105159171, LOC105169210, LOC105170522, LOC105175569, LOC105162623, LOC105175857, LOC105161442, LOC105175194, LOC105176725, LOC105162611, LOC105168816, LOC105157371, LOC105180262, LOC105171784, LOC105166318,
LOC105165411, LOC105164029, LOC105160300, LOC105155519, LOC105157815, LOC105173204, LOC105177037, LOC105164451, LOC105178145, LOC105173069, LOC105177164, LOC105180185, LOC105160828, LOC105168358, LOC105161244, LOC105170469, LOC105167358, LOC105176086, LOC105157313, LOC105167546, LOC105157552, LOC105177950, LOC105164579, LOC105156928, LOC105179295,
LOC105170484, LOC105173562, LOC105169445, LOC105180310, LOC105163040, LOC105169770, LOC105160530, TRNAG-GCC, LOC105176278, LOC105163208, LOC105174491, LOC105160977, LOC105177765, LOC105172710, LOC105158141, LOC105159534, LOC105171381, LOC105177105, LOC105172656, LOC105166259, LOC105171250, LOC105172545, LOC105174677, LOC105165919, LOC105162286,
LOC105169189, LOC105166497, LOC105163916, LOC105160995, LOC105174853, LOC105160165, LOC105167094, LOC105169509, LOC105176459, LOC105162751, LOC105160365, LOC105172996, LOC105177421, LOC105164759, LOC105177360, LOC105167920, LOC105179798, LOC105176183, LOC105165477, LOC105166370, LOC105169211, LOC105168153, LOC105156260, LOC105176925, LOC105164103,
LOC105172066, LOC105161091, LOC105166296, LOC105175797
